One subsystem of Path2Models BMID000000141731, a genome-scale metabolic model of Plasmodium berghei (strain Anka): 3 reactions and 6 genes.
The model assigns no subsystems; reactions are grouped by the KEGG pathway of their KEGG reaction, so a group may be only a fragment of its pathway. Arrows are two-way because the pipeline did not curate directions.

- H2O + L-glutamine zwitterion ⇌ NH4(+) + L-glutamate in the intracellular. L-Glutamine amidohydrolase (EC 1.4.1.13, 1.4.7.1, 3.5.1.2, 3.5.1.38, 4.3.3.6, 6.3.5.4, 6.3.5.5), encoded by PB000319_00_0.
- H2O + NAD(+) + L-glutamate ⇌ H(+) + NADH(2-) + NH4(+) + 2-oxoglutarate in the intracellular. L-glutamate:NAD+ oxidoreductase (deaminating) (EC 1.4.1.2, 1.4.1.3, 1.4.1.4), encoded by PB000888_03_0 or PB000714_01_0 or PB300230_00_0 or PB000874_03_0.
- H2O + NADP(+) + L-glutamate ⇌ H(+) + NH4(+) + 2-oxoglutarate + NADPH in the intracellular. L-Glutamate:NADP+ oxidoreductase (deaminating) (EC 1.4.1.13, 1.4.1.2, 1.4.1.3, 1.4.1.4), encoded by PB000714_01_0 or PB300230_00_0 or PB000874_03_0 or PB000888_03_0 or MetaCyc_PB300230_00_0_MONOMER.

Subsystem: D-Glutamine and D-glutamate metabolism